A KEGG organism pathway
Organism: Burkholderia arboris (Prokaryotes > Bacteria > Betaproteobacteria > Burkholderia)
The steps and any description are KEGG's general ones. This genome's genes are matched to them by orthology.

Reactions:
* 2-Bromomaleylacetate => 2-Maleylacetate. 2-Bromomaleylacetate + NADH + H+ <=> 2-Maleylacetate + NAD+ + Bromide (R07781, EC 1.3.1.32). Catalysed by maleylacetate reductase: NLX30_07005, NLX30_20600.
* 2-Fluorobenzoate => 2-Fluorocyclohexadiene-cis,cis-1,2-diol-1-carboxylate. 2-Fluorobenzoate + NADH + H+ + Oxygen <=> 2-Fluorocyclohexadiene-cis,cis-1,2-diol-1-carboxylate + NAD+ (R08100, EC 1.14.12.10). Catalysed by benzoate/toluate 1,2-dioxygenase subunit alpha: NLX30_38115; benzoate/toluate 1,2-dioxygenase subunit beta: benB (NLX30_38110); benzoate/toluate 1,2-dioxygenase reductase component: benC (NLX30_38105).
* 2-Fluorobenzoate => 6-Fluorocyclohexadiene-cis,cis-1,2-diol-1-carboxylate. 2-Fluorobenzoate + NADH + H+ + Oxygen <=> 6-Fluorocyclohexadiene-cis,cis-1,2-diol-1-carboxylate + NAD+ (R08101, EC 1.14.12.10). Catalysed by benzoate/toluate 1,2-dioxygenase subunit alpha: NLX30_38115; benzoate/toluate 1,2-dioxygenase subunit beta: benB; benzoate/toluate 1,2-dioxygenase reductase component: benC.
* 3-Fluorocatechol => 2-Fluoro-cis,cis-muconate. 3-Fluorocatechol + Oxygen <=> 2-Fluoro-cis,cis-muconate (R08114, EC 1.13.11.1). Catalysed by catechol 1,2-dioxygenase: catA (NLX30_18635), catA (NLX30_38120).
* 5-Fluoromuconolactone => 2-Maleylacetate. 5-Fluoromuconolactone + H2O <=> 2-Maleylacetate + Hydrofluoric acid (R08120, EC 3.1.1.45). Catalysed by carboxymethylenebutenolidase: NLX30_33940.
* 4-Fluorocatechol => 3-Fluoro-cis,cis-muconate. 4-Fluorocatechol + Oxygen <=> 3-Fluoro-cis,cis-muconate (R08115, EC 1.13.11.1). Catalysed by catechol 1,2-dioxygenase: catA.
* 3-Fluoro-cis,cis-muconate <=> 4-Fluoromuconolactone (R08116, EC 5.5.1.1). Catalysed by muconate cycloisomerase: NLX30_18630, NLX30_38125.
* 4-Fluoromuconolactone => 2-Maleylacetate. 4-Fluoromuconolactone + H2O <=> 2-Maleylacetate + Hydrofluoric acid (R08121, EC 3.1.1.45). Catalysed by carboxymethylenebutenolidase: NLX30_33940.
* 3-Fluorobenzoate => 3-Fluorocyclohexadiene-cis,cis-1,2-diol-1-carboxylate. 3-Fluorobenzoate + NADH + Oxygen + H+ <=> 3-Fluorocyclohexadiene-cis,cis-1,2-diol-1-carboxylate + NAD+ (R08108, EC 1.14.12.10). Catalysed by benzoate/toluate 1,2-dioxygenase subunit alpha: NLX30_38115; benzoate/toluate 1,2-dioxygenase subunit beta: benB; benzoate/toluate 1,2-dioxygenase reductase component: benC.
* 3-Fluorocyclohexadiene-cis,cis-1,2-diol-1-carboxylate => 3-Fluorocatechol. 3-Fluorocyclohexadiene-cis,cis-1,2-diol-1-carboxylate + NAD+ <=> 3-Fluorocatechol + NADH + CO2 + H+ (R08111, EC 1.3.1.25). Catalysed by dihydroxycyclohexadiene carboxylate dehydrogenase: benD (NLX30_38100).
* 3-Fluorobenzoate => 5-Fluorocyclohexadiene-cis,cis-1,2-diol-1-carboxylate. 3-Fluorobenzoate + NADH + H+ + Oxygen <=> 5-Fluorocyclohexadiene-cis,cis-1,2-diol-1-carboxylate + NAD+ (R08109, EC 1.14.12.10). Catalysed by benzoate/toluate 1,2-dioxygenase subunit alpha: NLX30_38115; benzoate/toluate 1,2-dioxygenase subunit beta: benB; benzoate/toluate 1,2-dioxygenase reductase component: benC.
* 5-Fluorocyclohexadiene-cis,cis-1,2-diol-1-carboxylate => 4-Fluorocatechol. 5-Fluorocyclohexadiene-cis,cis-1,2-diol-1-carboxylate + NAD+ <=> 4-Fluorocatechol + NADH + CO2 + H+ (R08112, EC 1.3.1.25). Catalysed by dihydroxycyclohexadiene carboxylate dehydrogenase: benD.
* 4-Fluorobenzoate => 4-Fluorocyclohexadiene-cis,cis-1,2-diol-1-carboxylate. 4-Fluorobenzoate + NADH + H+ + Oxygen <=> 4-Fluorocyclohexadiene-cis,cis-1,2-diol-1-carboxylate + NAD+ (R08110, EC 1.14.12.10). Catalysed by benzoate/toluate 1,2-dioxygenase subunit alpha: NLX30_38115; benzoate/toluate 1,2-dioxygenase subunit beta: benB; benzoate/toluate 1,2-dioxygenase reductase component: benC.
* 4-Fluorocyclohexadiene-cis,cis-1,2-diol-1-carboxylate => 4-Fluorocatechol. 4-Fluorocyclohexadiene-cis,cis-1,2-diol-1-carboxylate + NAD+ <=> 4-Fluorocatechol + NADH + CO2 + H+ (R08113, EC 1.3.1.25). Catalysed by dihydroxycyclohexadiene carboxylate dehydrogenase: benD.

This pathway is Fluorobenzoate degradation - Burkholderia arboris.
KEGG pathway bari00364
Class: Metabolism > Xenobiotics biodegradation and metabolism
